Glyoxylate and dicarboxylate metabolism in Haloquadratum walsbyi C23
Subsystem of KBase model GCF_000237865.1, a genome-scale metabolic model of Haloquadratum walsbyi C23. It holds 5 reactions and 5 genes.
The model file names no subsystems; reactions are grouped by the subsystem or pathway that their identifiers have in BiGG, VMH, KEGG or MetaCyc, so a group may be only a fragment of its pathway.

1. isocitrate glyoxylate-lyase (succinate-forming) (rxn00336_c0), EC 4.1.3.1
   Isocitrate <=> Succinate + Glyoxalate  (cytosol)
   Genes: aceA

2. aldehyde dehydrogenase (glyoxylate, NAD) (rxn05734_c0)
   H2O + NAD + Glyoxalate <=> NADH + 2 H+ + Oxalate  (cytosol)
   Genes: HQRW_RS05280

3. 4-hydroxy-2-oxoglutarate glyoxylate-lyase (pyruvate-forming) (rxn00328_c0), EC 4.1.3.16, 4.1.3.42
   4-Hydroxy-2-oxoglutarate <=> Pyruvate + Glyoxalate  (cytosol)
   Genes: HQRW_RS02775

4. 10-Formyltetrahydrofolate amidohydrolase (rxn00691_c0), EC 3.5.1.10
   H2O + 10-Formyltetrahydrofolate => Formate + H+ + Tetrahydrofolate  (cytosol)
   Genes: HQRW_RS11920

5. Formate:NAD+ oxidoreductase (rxn00371_c0), EC 1.17.1.9, 1.2.1.2
   NAD + Formate => NADH + CO2  (cytosol)
   Genes: fdhF

Genes: aceA, HQRW_RS05280, HQRW_RS02775, HQRW_RS11920, fdhF